# Coenzyme metabolism > tetrapyrrol biosynthesis > uroporphyrinogen III formation > porphobilinogen deaminase

Organism: Allium sativum
Source: MapMan bin assignment (PLAZA 5.0)

Genes assigned to this bin (3):
- Asa8G04733
- Asa7G05702
- Asa0G04014

Identifier: 7.12.2.2
Parent bin: Coenzyme metabolism > tetrapyrrol biosynthesis > uroporphyrinogen III formation
